Organism: Carpinus fangiana
Source: MapMan bin assignment (PLAZA 5.0)

Genes assigned to this bin (1):
- Cfa016838

MapMan bin: Carbohydrate metabolism > oligosaccharide metabolism > raffinose alpha-galactosidase
Identifier: 3.4.4
Parent bin: Carbohydrate metabolism > oligosaccharide metabolism
